Protein modification > phosphorylation > BUD32 kinase
Galdieria sulphuraria, MapMan bin assignment (Mercator4 X4, Ensembl Plants 39)

Identifier: 18.8.10
Parent bin: Protein modification > phosphorylation

Genes assigned to this bin (1):
- Gasu_53570 (TP53 regulating kinase)
